Oxidative phosphorylation in Actinomadura rubrisoli

Class: Energy metabolism. Proteins placed by automatic annotation (unreviewed entries).

Member: cytochrome-c oxidase (EC 7.1.1.9). Genes: ctaD (E1298_39910, A0A4R5A713), ctaD (E1298_35235, A0A4R5AHJ7), ctaD (E1298_39060, A0A4V2YS58)
  4 Fe(II)-[cytochrome c] + O2 + 8 H(+)(in) = 4 Fe(III)-[cytochrome c] + 2 H2O + 4 H(+)(out) [RHEA:11436]
